Biosynthesis of various plant secondary metabolites - Marinibacterium anthonyi
KEGG pathway manh00999
Organism: Marinibacterium anthonyi (Prokaryotes > Bacteria > Alphaproteobacteria > Marinibacterium)
Genes are placed on KEGG's reference pathway by orthology. The organism may not use every step.
Class: Metabolism > Biosynthesis of other secondary metabolites

Reactions
- L-Methionine => S-Adenosyl-L-methionine. Orthophosphate + Diphosphate + S-Adenosyl-L-methionine <=> ATP + L-Methionine + H2O (R00177, EC 2.5.1.6). Catalysed by S-adenosylmethionine synthetase: metK (LA6_000813).
- cis-beta-D-Glucosyl-2-hydroxycinnamate => cis-2-Hydroxycinnamate. cis-beta-D-Glucosyl-2-hydroxycinnamate + H2O <=> cis-2-Hydroxycinnamate + D-Glucose (R04998, EC 3.2.1.21). Catalysed by beta-glucosidase: bglX (LA6_006252); beta-glucosidase: bglA_1 (LA6_004271), bglA_2 (LA6_004846).
- 3-Dehydroshikimate => 3,5-Dehydroshikimate. 3-Dehydroshikimate + NADP+ <=> 3,5-Dehydroshikimate + NADPH + H+ (R12885, EC 1.1.1.25). Catalysed by shikimate dehydrogenase: aroE_2 (LA6_005110).
